EMBL GEMs Clostridium chromiireducens DSM 23318: genome-scale metabolic model of Clostridium chromiireducens DSM 23318
Built automatically with CarveMe from the RefSeq genome (Machado et al. 2018, PMID 30192979).

The model has 1551 reactions, 1109 metabolites and 927 genes. Metabolites by compartment: cytosol 761, extracellular space 185, periplasm 163.
The model file names no subsystems; reactions are grouped by the subsystem or pathway that their identifiers have in BiGG, VMH, KEGG or MetaCyc, so a group may be only a fragment of its pathway.

Subsystems (reactions, genes):
- Exchange and demand reactions: 186, 0
- Cell Envelope Biosynthesis: 107, 52
- Transport: 106, 151
- Transport, Inner Membrane: 105, 67
- Nucleotide Salvage Pathway: 103, 63
- Cofactor and Prosthetic Group Biosynthesis: 96, 100
- Alternate Carbon Metabolism: 93, 105
- Glycerophospholipid metabolism: 89, 16
- Transport, Outer Membrane Porin: 68, 2
- Membrane Lipid Metabolism: 44, 16
- Transport, extracellular: 34, 20
- Arginine and proline metabolism: 27, 26
- Inorganic Ion Transport and Metabolism: 25, 19
- Purine and Pyrimidine Biosynthesis: 23, 26
- Reactions with no subsystem: 22, 24
- Tyrosine, Tryptophan, and Phenylalanine Metabolism: 21, 31
- Methionine Metabolism: 20, 27
- Glycolysis / Gluconeogenesis: 20, 34
- Valine, leucine, and isoleucine metabolism: 15, 20
- Transport, Outer Membrane: 13, 2
- Murein Recycling: 13, 9
- Threonine and Lysine Metabolism: 13, 19
- Amino acids and related molecules: 11, 7
- Cysteine Metabolism: 11, 20
- Histidine metabolism: 11, 16
- Pyruvate metabolism: 10, 17
- Folate Metabolism: 10, 9
- Carbohydrates and related molecules: 9, 8
- Alanine and Aspartate Metabolism: 9, 11
- Pentose phosphate pathway: 9, 14
- Nitrogen metabolism: 8, 8
- Glycine and Serine Metabolism: 7, 11
- Central Metabolism: 7, 5
- Murein Biosynthesis: 7, 3
- NAD Metabolism: 7, 5
- PHAs Metabolism: 6, 1
- Butanoate metabolism: 6, 7
- Citric Acid Cycle: 6, 5
- Lysine metabolism: 6, 4
- Amino Acid Metabolism: 6, 7
- Energy Metabolism: 6, 8
- Xylan Metabolism: 6, 3
- Sulfur metabolism: 5, 3
- Methylglyoxal Metabolism: 5, 7
- Starch and sucrose metabolism: 5, 6
- Aromatic Compound degradation: 5, 2
- Pyrimidine metabolism: 5, 5
- 4 hydroxyphenylacetate catabolism: 4, 1
- Lipids: 4, 2
- Nucleotide Metabolism: 4, 4
- Oxidative Phosphorylation: 4, 7
- Galactose metabolism: 4, 3
- Anaplerotic Reactions: 4, 6
- Glycolysis: 3, 1
- Aromatic Acid Breakdown: 3, 2
- Tyrosine metabolism: 3, 1
- Fatty Acid Degradation: 3, 3
- Vitamins and Cofactor Biosynthesis: 3, 3
- Glycerolipid metabolism: 3, 6
- Starch metabolism: 3, 2
- ATP-driven transport: 3, 8
- Pyrimidine catabolism: 3, 2
- Fatty acid activation: 3, 1
- Fructose and mannose metabolism: 3, 2
- Glutamate metabolism: 3, 3
- Glyoxylate and dicarboxylate metabolism: 3, 4
- Tryptophan metabolism: 2, 6
- Alanine, aspartate and glutamate metabolism: 2, 2
- Alternate Carbon and Nitrogen source, Amines and Polyamines Metabolism: 2, 2
- Other Amino Acid Metabolism: 2, 2
- cyanophycin metabolism: 2, 2
- Folate biosynthesis: 2, 2
- Riboflavin metabolism: 2, 2
- Photosynthesis: 2, 1
- Glucan Metabolism: 2, 2
- Laminarine Metabolism: 2, 2
- Biomass and maintenance functions: 2, 4
- Benzoate degradation: 1, 1
- Urea cycle and metabolism of amino groups: 1, 1
- Vitamins & Cofactor Biosynthesis: 1, 2
- Thiamine metabolism: 1, 1
- IMP Biosynthesis: 1, 1
- Stickland Reaction: 1, 1
- Phenylalanine, tyrosine and tryptophan biosynthesis: 1, 2
- Glycine, serine and threonine metabolism: 1, 1
- Coenzymes and prosthetic groups: 1, 1
- Cellulose Metabolism: 1, 1
- Other function: 1, 1
- Phenylacetyl-CoA pathway: 1, 0
- Fatty Acid Metabolism: 1, 0
- Methane metabolism: 1, 2
- Wood Ljungadhl Pathway: 1, 1
- Phosphate and sulfur: 1, 0
- Membrane bioenergetics: 1, 1
- Glyoxylate Metabolism: 1, 1
- Glycogen Metabolism: 1, 1
- Calvin cycle/Pentose phosphate pathway: 1, 1
- Glutathione metabolism: 1, 2
- Nitrite metabolism: 1, 2
- 1 2 Propanediol Catabolism: 1, 1
- Nicotinate and nicotinamide metabolism: 1, 1
- Purine metabolism: 1, 1
- Other: 1, 0
- Nitrate Reduction Pathway: 1, 3
- TCA cycle: 1, 1
- Phenylalanine metabolism: 1, 0
- Respiration: 1, 1
- Raffinose Metabolism: 1, 4
- Alternate Carbon source: 1, 2
- Nucleotides: 1, 2
- Secondary transporters: 1, 1
- Oxidoreduction of electron transfer metabolites: 1, 1
- Lipopolysaccharide biosynthesis: 1, 1
- Cofactor and Prosthetic Group Metabolism: 1, 5
- Glycine, serine, alanine, and threonine metabolism: 1, 1
- Aminosugar metabolism: 1, 2
- Nucleotides and nucleic acids: 1, 0

Biomass reaction Biomass reaction: 0.000215957 10-Formyltetrahydrofolate + 0.497466 L-Alanine + 0.000215957 S-Adenosyl-L-methionine + 0.286451 L-Arginine + 0.233442 L-Asparagine + 0.233442 L-Aspartate + 52.4155 ATP + 0.00504062 Calcium + 0.00504062 Chloride + 0.000557809 Coenzyme A + 9.68419e-05 Co2+ + 0.129292 CTP + 0.000686609 Cu2+ + 0.0886878 L-Cysteine + 0.0253397 DATP + 0.0261638 DCTP + 0.0261638 DGTP + 0.0253397 DTTP + 0.000215957 Flavin adenine dinucleotide oxidized + 0.00650293 Fe2+ + 0.00756142 Fe3+ + 0.254849 L-Glutamine + 0.254849 L-Glutamate + 0.59329 Glycine + 0.208303 GTP + 47.0666 H2O + 0.0917461 L-Histidine + 0.281354 L-Isoleucine + 0.189029 Potassium + 0.436303 L-Leucine + 0.332324 L-Lysine + 0.148832 L-Methionine + 0.00840103 Magnesium + 0.000215957 5,10-Methylenetetrahydrofolate + 0.000669178 Mn2+ + 9.68419e-05 Menaquinol 8 + 0.00177318 Nicotinamide adenine dinucleotide + 0.000432883 Nicotinamide adenine dinucleotide phosphate + 0.179414 L-Phenylalanine + 0.214074 L-Proline + 0.000215957 Pyridoxal 5'-phosphate + 0.000215957 Riboflavin + 0.208977 L-Serine + 0.004201 Sulfate + 0.000215957 5,6,7,8-Tetrahydrofolate + 0.000215957 Thiamine diphosphate + 0.245675 L-Threonine + 0.0550478 L-Tryptophan + 0.133541 L-Tyrosine + 0.0968419 Undecaprenyl-diphospho-N-acetylmuramoyl-(N-acetylglucosamine)-L-ala-D-glu-meso-2,6-diaminopimeloyl-D-ala-D-ala + 0.139553 UTP + 0.409798 L-Valine + 0.000330231 Zinc => 52.2462 ADP + 52.2462 H+ + 52.242 Phosphate + 0.749462 Diphosphate